Organism: Cytospora schulzeri. Proteins placed by automatic annotation (unreviewed entries).

Member: tetrahydrofolate synthase (EC 6.3.2.17). Genes: VMCG_03657 (A0A423WWA9), VMCG_03656 (A0A423WX01)
  (6S)-5,6,7,8-tetrahydrofolyl-(gamma-L-Glu)(n) + L-glutamate + ATP = (6S)-5,6,7,8-tetrahydrofolyl-(gamma-L-Glu)(n+1) + ADP + phosphate + H(+) [RHEA:10580]
Other members. Genes: VMCG_09071 (A0A423VPA6)

Pathway: tetrahydrofolylpolyglutamate biosynthesis (cofactor biosynthesis) in Cytospora schulzeri.
